Peptidyl-diphthamide biosynthesis in Letharia lupina

Class: Protein modification. Proteins placed by automatic annotation (unreviewed entries).

Member: 2-(3-amino-3-carboxypropyl)histidine synthase (EC 2.5.1.108). Genes: HO133_004814 (A0A8H6FL02)
  L-histidyl-[translation elongation factor 2] + S-adenosyl-L-methionine = 2-[(3S)-amino-3-carboxypropyl]-L-histidyl-[translation elongation factor 2] + S-methyl-5'-thioadenosine + H(+) [RHEA:36783]
Member: diphthine methyl ester synthase (EC 2.1.1.314). Genes: HO133_010971 (A0A8H6CJL9)
  2-[(3S)-amino-3-carboxypropyl]-L-histidyl-[translation elongation factor 2] + 4 S-adenosyl-L-methionine = diphthine methyl ester-[translation elongation factor 2] + 4 S-adenosyl-L-homocysteine + 3 H(+) [RHEA:42652]
Member. Genes: HO133_004794 (A0A8H6FKY2)
  2 [3Fe-4S](0)-[protein] + 2 Fe(2+)-[Dph3] + NADH = 2 [4Fe-4S](1+)-[protein] + 2 [Dph3] + NAD(+) + H(+) [RHEA:71239]
  [3Fe-4S](1+)-[protein] + Fe(2+)-[Dph3] = [3Fe-4S](0)-[protein] + Fe(3+)-[Dph3] [RHEA:71235]
Other members. Genes: HO133_008649 (A0A8H6CPD1), HO133_008610 (A0A8H6CPI3)
